Riboflavin metabolism in Neisseria polysaccharea
Subsystem of 489.7 (emmamglass/ProbioticsAndWomensHealth), a genome-scale metabolic model of Neisseria polysaccharea. It holds 10 reactions and 10 genes.
The model file names no subsystems; reactions are grouped by the subsystem or pathway that their identifiers have in BiGG, VMH, KEGG or MetaCyc, so a group may be only a fragment of its pathway.
Gene identifiers with a prefix, such as erm:EYR00_04730, appear to be sequence matches in KEGG and can belong to other species.

- 5-Amino-6--5-phosphoribitylaminouracil + H2O → 4--1-D-Ribitylamino-5-aminouracil + Phosphate in the cytosol. 5-amino-6-(5-phosphoribitylamino)uracil phosphatase (EC 3.1.3.-, 3.1.3.104), encoded by erm:EYR00_04730 or pnp:IJ22_02920.
- 3-4-dihydroxy-2-butanone4-phosphate + 4--1-D-Ribitylamino-5-aminouracil → 6-7-Dimethyl-8--1-D-ribityllumazine + 2 H2O + Phosphate + H+ in the cytosol. 5-amino-6-(D-ribitylamino)uracil butanedionetransferase (EC 2.5.1.78), encoded by nmi:NMO_0574.
- H+ + 2 6-7-Dimethyl-8--1-D-ribityllumazine → Riboflavin + 4--1-D-Ribitylamino-5-aminouracil in the cytosol. 6,7-Dimethyl-8-(1-D-ribityl)lumazine:6,7-dimethyl-8-(1-D-ribityl) (EC 2.5.1.9), encoded by ngk:NGK_1122 or nmh:NMBH4476_0966.
- ATP + Riboflavin ⇌ ADP + FMN in the cytosol. ATP:riboflavin 5'-phosphotransferase (EC 2.7.1.26), encoded by ncz:NCTC10294_00109 or sbr:SY1_23010.
- FMN + H2O → Riboflavin + Phosphate + H+ in the cytosol. Fmn Hydrolase (EC 3.1.3.-, 3.1.3.102, 3.1.3.2), encoded by erm:EYR00_04730.
- ATP + FMN → PPi + FAD in the cytosol. ATP:FMN adenylyltransferase (EC 2.7.7.2), encoded by ncz:NCTC10294_00109 or sbr:SY1_23010.
- D-Ribulose5-phosphate → Formate + H+ + 3-4-dihydroxy-2-butanone4-phosphate in the cytosol. 3,4-Dihydroxy-2-butanone 4-phosphate synthase (EC 4.1.99.12), encoded by ncz:NCTC10294_00686.
- 3 H2O + GTP → 2,5-Diamino-6-(5'-phosphoribosylamino)-4-pyrimidineone + PPi + Formate + 3 H+ in the cytosol. GTP 7,8-8,9-dihydrolase (diphosphate-forming) (EC 3.5.4.25), encoded by ncz:NCTC10294_00686 or nme:NMB1254.
- H2O + H+ + 2,5-Diamino-6-(5'-phosphoribosylamino)-4-pyrimidineone → 5-Amino-6--5-phosphoribosylaminouracil + NH3 in the cytosol. 2,5-Diamino-6-hydroxy-4-(5-phosphoribosylamino)-pyrimidine 2-aminohydrolase (EC 3.5.4.26), encoded by ngo:NGO0089.
- NADP + 5-Amino-6--5-phosphoribitylaminouracil ⇌ NADPH + H+ + 5-Amino-6--5-phosphoribosylaminouracil in the cytosol. 5-Amino-6-(5-Phosphoribitylamino)Uracil:Nadp+ 1'-Oxidoreductase (EC 1.1.1.193), encoded by ngo:NGO0089.